One subsystem of AGORA2 Lachnospiraceae nov ERR1203972, a genome-scale metabolic model of Lachnospiraceae nov ERR1203972, version 2.01: 4 reactions and 3 genes.
Reactions are grouped by the subsystem they have in other AGORA2 strains.

- 2 Acetyl-CoA ⇌ Acetoacetyl-CoA + CoA in the cytoplasm. Acetyl Coenzyme A C-Acetyltransferase (EC 2.3.1.9), encoded by ERR1203972.contigs.RAST.CDS.1476 or ERR1203972.contigs.RAST.CDS.1476.
- C-(3-Indolyl)-glycerol 3-phosphate + L-serine → Glyceraldehyde 3-phosphate + H2O + L-tryptophan in the cytoplasm. tryptophan synthase (indoleglycerol phosphate) (EC 4.2.1.20), encoded by ERR1203972.contigs.RAST.CDS.783 and ERR1203972.contigs.RAST.CDS.782.
- C-(3-Indolyl)-glycerol 3-phosphate ⇌ Glyceraldehyde 3-phosphate + Indole in the cytoplasm. (1S,2R)-1-C-(indol-3-yl)glycerol 3-phosphate (EC 4.2.1.20), encoded by ERR1203972.contigs.RAST.CDS.783 and ERR1203972.contigs.RAST.CDS.782.
- Indole + L-serine → H2O + L-tryptophan in the cytoplasm. tryptophan synthase (indole) (EC 4.2.1.122, 4.2.1.20), encoded by ERR1203972.contigs.RAST.CDS.783 and ERR1203972.contigs.RAST.CDS.782.

Genes: ERR1203972.contigs.RAST.CDS.1476, ERR1203972.contigs.RAST.CDS.783, ERR1203972.contigs.RAST.CDS.782

Subsystem: Tryptophan metabolism